Glycine, serine, alanine, and threonine metabolism in Brevundimonas naejangsanensis B1
Subsystem of EMBL GEMs Brevundimonas naejangsanensis B1, a genome-scale metabolic model of Brevundimonas naejangsanensis B1. It holds 3 reactions and 3 genes.
The model file names no subsystems; reactions are grouped by the subsystem or pathway that their identifiers have in BiGG, VMH, KEGG or MetaCyc, so a group may be only a fragment of its pathway.

1. Glycine C acetyltransferase  irreversible (GLYATi), EC 2.3.1.37
   L-2-Amino-3-oxobutanoate + CoA -> Acetyl-CoA + Glycine  (cytosol)
   Genes: WP_025978113.1

2. L-allo-Threonine Aldolase (THRA2i), EC 4.1.2.5
   L-Allo-threonine -> Acetaldehyde + Glycine  (cytosol)
   Genes: WP_025977071.1 or WP_025977211.1

3. Threonine aldolase (THRAi), EC 4.1.2.5
   L-Threonine -> Acetaldehyde + Glycine  (cytosol)
   Genes: WP_025977071.1 or WP_025977211.1